Pathway: Carbapenem biosynthesis - Aquisalimonas sp. 2447
KEGG pathway nax00332
Organism: Aquisalimonas sp. 2447 (Prokaryotes > Bacteria > other Gammaproteobacteria > Aquisalimonas)
Projected from a reference pathway through KEGG orthologs, so not all of it need apply to this organism.
Class: Metabolism > Biosynthesis of other secondary metabolites

Reactions
  L-Glutamate => L-Glutamyl 5-phosphate. ATP + L-Glutamate <=> ADP + L-Glutamyl 5-phosphate (R00239, EC 2.7.2.11). Catalysed by glutamate 5-kinase: HC341_14210.
  L-Glutamyl 5-phosphate => L-Glutamate 5-semialdehyde. L-Glutamate 5-semialdehyde + Orthophosphate + NADP+ <=> L-Glutamyl 5-phosphate + NADPH + H+ (R03313, EC 1.2.1.41). Catalysed by glutamate-5-semialdehyde dehydrogenase: HC341_14650.
